# Peptidoglycan biosynthesis - Pseudomonas canadensis
KEGG pathway pcaa00550
Organism: Pseudomonas canadensis (Prokaryotes > Bacteria > other Gammaproteobacteria > Pseudomonas)
The steps and any description are KEGG's general ones. This genome's genes are matched to them by orthology.
Class: Metabolism > Glycan biosynthesis and metabolism

Reactions
* UDP-N-acetyl-alpha-D-glucosamine => UDP-N-acetyl-3-(1-carboxyvinyl)-D-glucosamine. Phosphoenolpyruvate + UDP-N-acetyl-alpha-D-glucosamine <=> UDP-N-acetyl-3-(1-carboxyvinyl)-D-glucosamine + Orthophosphate (R00660, EC 2.5.1.7). Catalysed by UDP-N-acetylglucosamine 1-carboxyvinyltransferase: murA (V6L78_30105).
* UDP-N-acetyl-3-(1-carboxyvinyl)-D-glucosamine => UDP-N-acetylmuramate. UDP-N-acetylmuramate + NAD+ <=> UDP-N-acetyl-3-(1-carboxyvinyl)-D-glucosamine + NADH + H+ (R03191, EC 1.3.1.98). Catalysed by UDP-N-acetylmuramate dehydrogenase: murB (V6L78_16115).
* UDP-N-acetylmuramate => UDP-N-acetylmuramoyl-L-alanine. ATP + UDP-N-acetylmuramate + L-Alanine <=> ADP + Orthophosphate + UDP-N-acetylmuramoyl-L-alanine (R03193, EC 6.3.2.8). Catalysed by UDP-N-acetylmuramate--alanine ligase: murC (V6L78_29870).
* UDP-N-acetylmuramoyl-L-alanine => UDP-N-acetylmuramoyl-L-alanyl-D-glutamate. ATP + UDP-N-acetylmuramoyl-L-alanine + D-Glutamate <=> ADP + Orthophosphate + UDP-N-acetylmuramoyl-L-alanyl-D-glutamate (R02783, EC 6.3.2.9). Catalysed by UDP-N-acetylmuramoylalanine--D-glutamate ligase: murD (V6L78_29885).
* UDP-N-acetylmuramoyl-L-alanyl-gamma-D-glutamyl-L-lysine + D-Alanyl-D-alanine => UDPMurNAc(oyl-L-Ala-D-gamma-Glu-L-Lys-D-Ala-D-Ala). ATP + UDP-N-acetylmuramoyl-L-alanyl-gamma-D-glutamyl-L-lysine + D-Alanyl-D-alanine <=> ADP + Orthophosphate + UDPMurNAc(oyl-L-Ala-D-gamma-Glu-L-Lys-D-Ala-D-Ala) (R04573, EC 6.3.2.10). Catalysed by UDP-N-acetylmuramoyl-tripeptide--D-alanyl-D-alanine ligase: murF (V6L78_29895).
* UDPMurNAc(oyl-L-Ala-D-gamma-Glu-L-Lys-D-Ala-D-Ala) + di-trans,poly-cis-Undecaprenyl phosphate => MurAc(oyl-L-Ala-D-gamma-Glu-L-Lys-D-Ala-D-Ala)-diphospho-undecaprenol. UDPMurNAc(oyl-L-Ala-D-gamma-Glu-L-Lys-D-Ala-D-Ala) + di-trans,poly-cis-Undecaprenyl phosphate <=> UMP + MurAc(oyl-L-Ala-D-gamma-Glu-L-Lys-D-Ala-D-Ala)-diphospho-undecaprenol (R05629, EC 2.7.8.13). Catalysed by phospho-N-acetylmuramoyl-pentapeptide-transferase: mraY (V6L78_29890).
* MurAc(oyl-L-Ala-D-gamma-Glu-L-Lys-D-Ala-D-Ala)-diphospho-undecaprenol => Undecaprenyl-diphospho-N-acetylmuramoyl-(N-acetylglucosamine)-L-alanyl-gamma-D-glutamyl-L-lysyl-D-alanyl-D-alanine. MurAc(oyl-L-Ala-D-gamma-Glu-L-Lys-D-Ala-D-Ala)-diphospho-undecaprenol + UDP-N-acetyl-alpha-D-glucosamine <=> Undecaprenyl-diphospho-N-acetylmuramoyl-(N-acetylglucosamine)-L-alanyl-gamma-D-glutamyl-L-lysyl-D-alanyl-D-alanine + UDP (R05662, EC 2.4.1.227). Catalysed by UDP-N-acetylglucosamine--N-acetylmuramyl-(pentapeptide) pyrophosphoryl-undecaprenol N-acetylglucosamine transferase: murG (V6L78_29875).
* UDP-N-acetylmuramoyl-L-alanyl-D-glutamate => UDP-N-acetylmuramoyl-L-alanyl-gamma-D-glutamyl-meso-2,6-diaminopimelate. ATP + UDP-N-acetylmuramoyl-L-alanyl-D-glutamate + meso-2,6-Diaminoheptanedioate <=> ADP + Orthophosphate + UDP-N-acetylmuramoyl-L-alanyl-gamma-D-glutamyl-meso-2,6-diaminopimelate (R02788, EC 6.3.2.13). Catalysed by UDP-N-acetylmuramoyl-L-alanyl-D-glutamate--2,6-diaminopimelate ligase: V6L78_29900.
* UDP-N-acetylmuramoyl-L-alanyl-gamma-D-glutamyl-meso-2,6-diaminopimelate + D-Alanyl-D-alanine => UDP-N-acetylmuramoyl-L-alanyl-D-glutamyl-6-carboxy-L-lysyl-D-alanyl-D-alanine. ATP + UDP-N-acetylmuramoyl-L-alanyl-gamma-D-glutamyl-meso-2,6-diaminopimelate + D-Alanyl-D-alanine <=> ADP + Orthophosphate + UDP-N-acetylmuramoyl-L-alanyl-D-glutamyl-6-carboxy-L-lysyl-D-alanyl-D-alanine (R04617, EC 6.3.2.10). Catalysed by UDP-N-acetylmuramoyl-tripeptide--D-alanyl-D-alanine ligase: murF.
* UDP-N-acetylmuramoyl-L-alanyl-D-glutamyl-6-carboxy-L-lysyl-D-alanyl-D-alanine + di-trans,poly-cis-Undecaprenyl phosphate => Undecaprenyl-diphospho-N-acetylmuramoyl-L-alanyl-D-glutamyl-meso-2,6-diaminopimeloyl-D-alanyl-D-alanine. UDP-N-acetylmuramoyl-L-alanyl-D-glutamyl-6-carboxy-L-lysyl-D-alanyl-D-alanine + di-trans,poly-cis-Undecaprenyl phosphate <=> UMP + Undecaprenyl-diphospho-N-acetylmuramoyl-L-alanyl-D-glutamyl-meso-2,6-diaminopimeloyl-D-alanyl-D-alanine (R05630, EC 2.7.8.13). Catalysed by phospho-N-acetylmuramoyl-pentapeptide-transferase: mraY.
* Undecaprenyl-diphospho-N-acetylmuramoyl-L-alanyl-D-glutamyl-meso-2,6-diaminopimeloyl-D-alanyl-D-alanine => Undecaprenyl-diphospho-N-acetylmuramoyl-(N-acetylglucosamine)-L-alanyl-D-glutamyl-meso-2,6-diaminopimeloyl-D-alanyl-D-alanine. Undecaprenyl-diphospho-N-acetylmuramoyl-L-alanyl-D-glutamyl-meso-2,6-diaminopimeloyl-D-alanyl-D-alanine + UDP-N-acetyl-alpha-D-glucosamine <=> Undecaprenyl-diphospho-N-acetylmuramoyl-(N-acetylglucosamine)-L-alanyl-D-glutamyl-meso-2,6-diaminopimeloyl-D-alanyl-D-alanine + UDP (R05032, EC 2.4.1.227). Catalysed by UDP-N-acetylglucosamine--N-acetylmuramyl-(pentapeptide) pyrophosphoryl-undecaprenol N-acetylglucosamine transferase: murG.
* UDP-N-acetyl-3-(1-carboxyvinyl)-D-glucosamine => UDP-N-acetylmuramate. UDP-N-acetylmuramate + NADP+ <=> UDP-N-acetyl-3-(1-carboxyvinyl)-D-glucosamine + NADPH + H+ (R03192, EC 1.3.1.98). Catalysed by UDP-N-acetylmuramate dehydrogenase: murB.
* D-Alanine <=> D-Alanyl-D-alanine. ATP + 2 D-Alanine <=> ADP + Orthophosphate + D-Alanyl-D-alanine (R01150, EC 6.3.2.4). Catalysed by D-alanine-D-alanine ligase: V6L78_29865, ddlA (V6L78_31125).
* trans,trans-Farnesyl diphosphate => di-trans,poly-cis-Undecaprenyl diphosphate. trans,trans-Farnesyl diphosphate + 8 Isopentenyl diphosphate <=> di-trans,poly-cis-Undecaprenyl diphosphate + 8 Diphosphate (R06447, EC 2.5.1.31). Catalysed by undecaprenyl diphosphate synthase: uppS (V6L78_28010).
* di-trans,poly-cis-Undecaprenyl diphosphate => di-trans,poly-cis-Undecaprenyl phosphate. di-trans,poly-cis-Undecaprenyl diphosphate + H2O <=> di-trans,poly-cis-Undecaprenyl phosphate + Orthophosphate (R05627, EC 3.6.1.27). Catalysed by undecaprenyl-diphosphatase: V6L78_20085, V6L78_22405.

Other genes on the map
* mtgA (V6L78_05135): (GenBank) monofunctional biosynthetic peptidoglycan transglycosylase [K03814; EC 2.4.99.28]
* V6L78_01335: penicillin-binding protein 1A [K05366; EC 2.4.99.28, 3.4.16.4]
* mrcB (V6L78_08395): (GenBank) penicillin-binding protein 1B [K05365; EC 2.4.99.28, 3.4.16.4]
* pbpC (V6L78_00255): (GenBank) peptidoglycan glycosyltransferase PbpC [K05367; EC 2.4.99.28]
* pbpC (V6L78_03425): (GenBank) penicillin-binding protein 1C [K05367; EC 2.4.99.28]
* ftsW (V6L78_29880): (GenBank) putative lipid II flippase FtsW [K03588; EC 2.4.99.28]
* rodA (V6L78_07120): (GenBank) rod shape-determining protein RodA [K05837; EC 2.4.99.28]
* mrdA (V6L78_07115): (GenBank) penicillin-binding protein 2 [K05515; EC 3.4.16.4]
* mrdA (V6L78_23740): (GenBank) penicillin-binding protein 2 [K05515; EC 3.4.16.4]
* V6L78_29905: penicillin-binding protein 2 [K03587; EC 3.4.16.4]
* V6L78_07135: D-alanyl-D-alanine carboxypeptidase family protein [K07258; EC 3.4.16.4]
* dacB (V6L78_11500): (GenBank) D-alanyl-D-alanine carboxypeptidase/D-alanyl-D-alanine-endopeptidase [K07259; EC 3.4.16.4, 3.4.21.-]
* dacB (V6L78_29495): (GenBank) D-alanyl-D-alanine carboxypeptidase/D-alanyl-D-alanine-endopeptidase [K07259; EC 3.4.16.4, 3.4.21.-]
